Gut microbiome atlas model msp_0860: Histidine metabolism
Organism: unclassified Intestinibacter (metagenomic species pangenome msp_0860)
13 reactions.
The model file names no subsystems; reactions are grouped by the subsystem or pathway that their identifiers have in BiGG, VMH, KEGG or MetaCyc, so a group may be only a fragment of its pathway.

reaction | equation | compartment | EC | gene rule | PMID
1-(5-Phospho-D-ribosyl)-ATP:pyrophosphate phosphoribosyl-transferase | ATP + PRPP → PPi + Phosphoribosyl-ATP | cytosol | 2.4.2.17 | - | -
Phosphoribosyl-ATP pyrophosphohydrolase | H2O + Phosphoribosyl-ATP → PPi + Phosphoribosyl-AMP | cytosol | 3.6.1.31 | - | -
1-(5-phospho-D-ribosyl)-AMP 1,6-hydrolase | H2O + Phosphoribosyl-AMP ⇌ phosphoribosylformiminoaicar-phosphate | cytosol | 3.5.4.19 | - | -
N-(5'-Phospho-D-ribosylformimino)-5-amino-1- | phosphoribosylformiminoaicar-phosphate ⇌ phosphoribulosylformimino-AICAR-phosphate | cytosol | 5.3.1.16 | - | -
Imidazole-glycerol-3-phosphate synthase | L-Glutamine + phosphoribulosylformimino-AICAR-phosphate → L-Glutamate + H+ + D-erythro-imidazol-glycerol-phosphate + AICAR | cytosol | 2.4.2.-, 4.1.3.-, 4.3.2.10 | - | -
5-Formiminotetrahydrofolate:L-glutamate N-formiminotransferase | L-Glutamate + 5-Formiminotetrahydrofolate ⇌ Tetrahydrofolate + N-Formimino-L-glutamate | cytosol | 2.1.2.5 | - | -
5-Amino-2-oxopentanoate:2-oxoglutarate aminotransferase | 2-Oxoglutarate + L-histidinol-phosphate ⇌ L-Glutamate + imidazole acetol-phosphate | cytosol | 2.6.1.9 | - | -
D-erythro-1-(Imidazol-4-yl)glycerol 3-phosphate hydro-lyase | D-erythro-imidazol-glycerol-phosphate → H2O + imidazole acetol-phosphate | cytosol | 4.2.1.19 | - | -
L-Histidine ammonia-lyase | L-Histidine ⇌ NH3 + Urocanate | cytosol | 4.3.1.3 | - | -
4-imidazolone-5-propanoate amidohydrolase | H2O + 4-Imidazolone-5-propanoate → N-Formimino-L-glutamate | cytosol | 3.5.2.7 | - | -
4,5-Dihydro-4-oxo-5-imidazolepropanoate hydro-lyase | 4-Imidazolone-5-propanoate → H2O + Urocanate | cytosol | 4.2.1.49 | - | -
L-Histidinol-phosphate phosphohydrolase | H2O + L-histidinol-phosphate → Phosphate + H+ + L-Histidinol | cytosol | 3.1.3.15 | - | -
Imidazole acetaldehyde:NAD+ oxidoreductase | H2O + NAD + Imidazole acetaldehyde → NADH + 2 H+ + 4-Imidazoleacetate | cytosol | 1.2.1.3 | - | -